A KEGG organism pathway
Organism: Physeter macrocephalus (sperm whale) (Eukaryotes > Animals > Mammals > Artiodactyla)
Derived from the reference map by orthology, which does not show that the pathway is active here.

## Interactions and regulation (reference wiring, genes placed by orthology)
* The complex of IGF1R + INS activates IRS1 group (IRS1, IRS2, IRS4, 102982336 [IRS3]).
* The complex of IGF1R + INS indirectly activates HRAS group (HRAS, KRAS, NRAS, MRAS, RRAS, RRAS2, 102992439 [NRAS]).
* IRS1 group activates PIK3CB group (PIK3CB, PIK3CD, PIK3CA, PIK3R3, PIK3R1, PIK3R2).
* PIK3CB group activates Phosphatidylinositol-3,4,5-trisphosphate by phosphorylation.
* Phosphatidylinositol-3,4,5-trisphosphate activates PDPK1.
* PDPK1 activates AKT3/AKT1/102990087 [AKT] by phosphorylation.
* AKT3/AKT1/102990087 [AKT] inhibits the complex of TSC2 + TSC1 by phosphorylation.
* The complex of TSC2 + TSC1 inhibits RHEB.
* RHEB activates the complex of RPTOR + DEPTOR + MTOR + AKT1S1 + MLST8.
* The complex of RPTOR + DEPTOR + MTOR + AKT1S1 + MLST8 activates IGBP1 and RPS6KB2/RPS6KB1.
* The complex of RPTOR + DEPTOR + MTOR + AKT1S1 + MLST8 inhibits ULK1/ULK2 and 102992551 [ATG13]/112066681 [ATG13] by phosphorylation.
* RPS6KB2/RPS6KB1 indirectly inhibits IRS1 group.
* IGBP1 activates PPP2CB/PPP2CA.
* PPP2CB/PPP2CA inhibits ULK1/ULK2 by dephosphorylation.
* ULK1/ULK2 activates ATG2B/ATG2A, RB1CC1, 102992551 [ATG13]/112066681 [ATG13], BECN2/BECN1, 102989160 [AMBRA1] and SMCR8 by phosphorylation.
* ULK1/ULK2 activates ATG14.
* ULK1/ULK2 binds ATG101.
* 102992551 [ATG13]/112066681 [ATG13] activates ATG9A/ATG9B, ATG14 and VMP1.
* 102992551 [ATG13]/112066681 [ATG13] binds RB1CC1 and ATG101.
* RB1CC1 activates ATG16L1/ATG16L2/114485325 [ATG16L1].
* VMP1 activates BECN2/BECN1.
* BECN2/BECN1 activates NRBF2 and PIK3C3.
* NRBF2 activates PIK3C3.
* PIK3C3 activates 1-Phosphatidyl-D-myo-inositol by phosphorylation.
* ATG14 activates NRBF2.
* ATG14 binds BECN2/BECN1.
* ATG2B/ATG2A binds WIPI2 group (WIPI2, WDR45, WDR45B, 102977297 [WIPI1_2]).
* WIPI2 group activates ATG16L1/ATG16L2/114485325 [ATG16L1].
* 102989160 [AMBRA1] activates BECN2/BECN1 by phosphorylation.
* 102989160 [AMBRA1] activates TRAF6.
* TRAF6 activates ULK1/ULK2 by ubiquitination.
* HRAS group indirectly activates PDPK1.
* HRAS group activates RAF1.
* RAF1 activates MAP2K1/MAP2K2 by phosphorylation.
* MAP2K1/MAP2K2 activates MAPK1/MAPK3 by phosphorylation.
* MAPK1/MAPK3 activates the complex of TSC2 + TSC1 by phosphorylation.
* PTEN inhibits Phosphatidylinositol-3,4,5-trisphosphate by dephosphorylation.
* DEPTOR inhibits MTOR.
* The complex of TBK1 + TANK activates SMCR8 by phosphorylation.
* The complex of C9orf72 + WDR41 + SMCR8 activates RAB8A/RAB39B.
* RAB8A/RAB39B binds GDP.
* RAB8A/RAB39B binds GTP.
* RAB8A/RAB39B activates SQSTM1.
* RAB1A activates C9orf72.
* C9orf72 binds ULK1/ULK2, 102992551 [ATG13]/112066681 [ATG13] and RB1CC1.
* HIF1A indirectly activates DDIT4 and BNIP3.
* BNIP3 inhibits RHEB and the complex of BCL2 + BCL2L1.
* The complex of BCL2 + BCL2L1 inhibits BECN2/BECN1.
* DDIT4 activates the complex of TSC2 + TSC1.
* PRKCD activates MAPK9/MAPK10/MAPK8.
* MAPK9/MAPK10/MAPK8 inhibits the complex of BCL2 + BCL2L1 by phosphorylation.
* The complex of RRAGB/RRAGA + RRAGC/RRAGD activates the complex of RPTOR + DEPTOR + MTOR + AKT1S1 + MLST8.
* MLST8 binds MTOR.
* CAMKK2 activates PRKAA1/PRKAA2 by phosphorylation.
* PRKAA1/PRKAA2 activates the complex of TSC2 + TSC1 by phosphorylation.
* PRKAA1/PRKAA2 inhibits RPTOR by phosphorylation.
* RPTOR binds MTOR.
* MAP3K7 activates PRKAA1/PRKAA2 by phosphorylation.
* PRKACB/PRKACA inhibits PRKAA1/PRKAA2, ULK1/ULK2, 102992551 [ATG13]/112066681 [ATG13] and GABARAPL1 group (GABARAPL1, GABARAPL2, GABARAP, MAP1LC3B, MAP1LC3A) by phosphorylation.
* PRKACB/PRKACA activates AKT1S1 by phosphorylation.
* AKT1S1 inhibits MTOR and RPTOR.
* TP53INP2 activates VMP1 and GABARAPL1 group.
* STX17/102981534 [STX17] activates ATG14.
* SUPT20H activates ATG9A/ATG9B.
* SH3GLB1 activates UVRAG and ATG9A/ATG9B.
* UVRAG indirectly inhibits ATG14.
* UVRAG activates RUBCN and BECN2/BECN1.
* RUBCN indirectly inhibits PIK3C3.
* PRAP1 indirectly activates STK11.
* STK11 activates PRKAA1/PRKAA2 by phosphorylation.
* 102987670 [ERN1] indirectly activates MAPK9/MAPK10/MAPK8.
* EIF2AK3 phosphorylates EIF2S1.
* EIF2AK4 phosphorylates EIF2S1.
* DAPK1/DAPK2/DAPK3 activates BECN2/BECN1 by phosphorylation.
* BAD inhibits the complex of BCL2 + BCL2L1.
* HMGB1 activates BECN2/BECN1.
* PIK3R4 activates PIK3C3.
* MTMR4/MTMR3/102976604 [MTMR3_4] inhibits 1-Phosphatidyl-1D-myo-inositol 3-phosphate by dephosphorylation.
* 1-Phosphatidyl-1D-myo-inositol 3-phosphate activates WIPI2 group and ZFYVE1/112061974 [ZFYVE1].
* MTMR14 inhibits 1-Phosphatidyl-1D-myo-inositol 3-phosphate by dephosphorylation.
* ATG7 activates ATG12 and GABARAPL1 group.
* ATG12 binds ATG5.
* ATG10 activates ATG12.
* ATG16L1/ATG16L2/114485325 [ATG16L1] binds the complex of ATG5 + ATG12.
* RAB33B activates ATG16L1/ATG16L2/114485325 [ATG16L1].
* The complex of ATG12 + ATG5 + ATG16L1/ATG16L2/114485325 [ATG16L1] activates ATG3.
* The complex of ATG12 + ATG5 + ATG16L1/ATG16L2/114485325 [ATG16L1] indirectly activates GABARAPL1 group.
* ATG3 activates GABARAPL1 group.
* PRKCQ indirectly activates GABARAPL1 group.
* ATG4A group (ATG4A, ATG4C, ATG4B, ATG4D) activates GABARAPL1 group.
* CFLAR inhibits ATG3.
* Phosphatidylethanolamine binds GABARAPL1 group.
* GABARAPL1 group binds SQSTM1 group (SQSTM1, NBR1, OPTN, CALCOCO2, TAX1BP1, WDFY3).
* SQSTM1 group binds UBA52 group (UBA52, RPS27A, UBB, 102981131 [RP-S27Ae], 102995139 [RP-S27Ae]).
* STX17/102981534 [STX17] binds SNAP29.
* SNAP29 binds VAMP8.
* YKT6 binds SNAP29.
* SNAP29 binds STX7.
* GABARAPL1 group binds EPG5, PLEKHM1, VPS11 group (VPS11, VPS16, VPS18, VPS33A, VPS39, VPS41), BIRC6 and GORASP1/102995529 [GORASP].
* EPG5 binds RAB7A/RAB7B.
* GORASP1/102995529 [GORASP] binds LAMP1/LAMP2.
* VPS11 group binds RAB7A/RAB7B.
* PLEKHM1 binds RAB7A/RAB7B.

## Genes
* GABARAPL1 (102973481): gamma-aminobutyric acid receptor-associated protein-like 1 isoform X1 [K08341]
* WDR45 (102973588): WD repeat domain phosphoinositide-interacting protein 4 isoform X2 [K22991]
* ATG2B (102974012): autophagy-related protein 2 homolog B isoform X1 [K17906]
* YKT6 (102974286): synaptobrevin homolog YKT6 [K08516]
* MRAS (102974392): ras-related protein M-Ras [K07831]
* BAD (102974655): bcl2-associated agonist of cell death [K02158]
* PPP2CB (102974912): serine/threonine-protein phosphatase 2A catalytic subunit beta isoform [K04382; EC 3.1.3.16]
* 102974923: procathepsin L isoform X1 [K01365; EC 3.4.22.15]
* PIK3C3 (102975170): phosphatidylinositol 3-kinase catalytic subunit type 3 isoform X1 [K00914; EC 2.7.1.137]
* ATG4A (102975390): cysteine protease ATG4A isoform X3 [K08342; EC 3.4.22.-]
* TANK (102975438): TRAF family member-associated NF-kappa-B activator isoform X2 [K12650]
* PIK3R3 (102975555): phosphatidylinositol 3-kinase regulatory subunit gamma [K02649]
* BNIP3 (102975594): BCL2/adenovirus E1B 19 kDa protein-interacting protein 3 isoform X1 [K15464]
* UVRAG (102975895): LOW QUALITY PROTEIN: UV radiation resistance-associated gene protein [K21249]
* EIF2S1 (102975968): eukaryotic translation initiation factor 2 subunit 1 [K03237]
* SMCR8 (102976081): guanine nucleotide exchange protein SMCR8 [K23611]
* SUPT20H (102976133): transcription factor SPT20 homolog isoform X9 [K21245]
* 102976604: myotubularin-related protein 3 [K18082; EC 3.1.3.48, 3.1.3.64, 3.1.3.95]
* SH3GLB1 (102976701): endophilin-B1 isoform X1 [K11248]
* RPS27A (102976798): ubiquitin-40S ribosomal protein S27a [K02977]
* EIF2AK4 (102976822): eIF-2-alpha kinase GCN2 isoform X1 [K16196; EC 2.7.11.1]
* RPS6KB2 (102976885): ribosomal protein S6 kinase beta-2 isoform X1 [K04688; EC 2.7.11.1]
* BECN2 (102976886): beclin-2 [K08334]
* RAB7A (102976905): ras-related protein Rab-7a [K07897; EC 3.6.5.2]
* AKT3 (102976971): RAC-gamma serine/threonine-protein kinase isoform X3 [K04456; EC 2.7.11.1]
* PIK3CB (102977108): phosphatidylinositol 4,5-bisphosphate 3-kinase catalytic subunit beta isoform [K00922; EC 2.7.1.153]
* KRAS (102977125): GTPase KRas isoform X1 [K07827]
* CTSD (102977235): cathepsin D [K01379; EC 3.4.23.5]
* 102977297: WD repeat domain phosphoinositide-interacting protein 1 [K17908]
* LAMP1 (102977382): lysosome-associated membrane glycoprotein 1 [K06528]
* PDPK1 (102977392): 3-phosphoinositide-dependent protein kinase 1 isoform X1 [K06276; EC 2.7.11.1]
* MAPK9 (102977417): mitogen-activated protein kinase 9 isoform X1 [K04440; EC 2.7.11.24]
* IGF1R (102977826): insulin-like growth factor 1 receptor isoform X3 [K05087; EC 2.7.10.1]
* ATG4C (102977842): cysteine protease ATG4C [K08342; EC 3.4.22.-]
* HIF1A (102978574): hypoxia-inducible factor 1-alpha [K08268]
* PIK3CD (102978952): phosphatidylinositol 4,5-bisphosphate 3-kinase catalytic subunit delta isoform [K00922; EC 2.7.1.153]
* MAP1LC3B (102979044): microtubule-associated proteins 1A/1B light chain 3B [K10435]
* RRAGB (102979338): ras-related GTP-binding protein B isoform X1 [K16185]
* WDR41 (102979447): WD repeat-containing protein 41 isoform X2 [K23610]
* MTMR4 (102980130): myotubularin-related protein 4 [K18082; EC 3.1.3.48, 3.1.3.64, 3.1.3.95]
* ATG12 (102980295): ubiquitin-like protein ATG12 [K08336]
* RRAS2 (102980435): ras-related protein R-Ras2 isoform X1 [K07830]
* BCL2L1 (102980439): bcl-2-like protein 1 isoform X1 [K04570]
* RB1CC1 (102980538): RB1-inducible coiled-coil protein 1 isoform X1 [K17589]
* BIRC6 (102980704): baculoviral IAP repeat-containing protein 6 isoform X1 [K10586; EC 2.3.2.23]
* RRAGA (102980720): ras-related GTP-binding protein A [K16185]
* PRKACB (102981091): cAMP-dependent protein kinase catalytic subunit beta isoform X1 [K04345; EC 2.7.11.11]
* 102981131: ubiquitin-40S ribosomal protein S27a-like [K02977]
* NRBF2 (102981153): nuclear receptor-binding factor 2 [K21246]
* EPG5 (102981514): ectopic P granules protein 5 homolog [K23883]
* AKT1 (102981524): RAC-alpha serine/threonine-protein kinase isoform X1 [K04456; EC 2.7.11.1]
* 102981534: LOW QUALITY PROTEIN: syntaxin-17-like [K08491]
* CFLAR (102981647): CASP8 and FADD-like apoptosis regulator isoform X1 [K04724]
* EIF2AK3 (102981822): eukaryotic translation initiation factor 2-alpha kinase 3 isoform X1 [K08860; EC 2.7.11.1]
* UBB (102981926): polyubiquitin-B [K08770]
* 102982336: insulin receptor substrate 3 [K17445]
* CALCOCO2 (102982505): calcium-binding and coiled-coil domain-containing protein 2 [K21348]
* NRAS (102982641): LOW QUALITY PROTEIN: GTPase NRas [K07828]
* PRKCQ (102982768): protein kinase C theta type isoform X3 [K18052; EC 2.7.11.13]
* GORASP1 (102982812): Golgi reassembly-stacking protein 1 isoform X5 [K26797]
* VPS16 (102982871): vacuolar protein sorting-associated protein 16 homolog [K20180]
* MLST8 (102983008): target of rapamycin complex subunit LST8 isoform X1 [K08266]
* ATG16L2 (102983161): protein Atg16l2 isoform X1 [K20868]
* RRAGC (102983533): ras-related GTP-binding protein C isoform X1 [K16186]
* HMGB1 (102983656): high mobility group protein B1 [K10802]
* TAX1BP1 (102983742): tax1-binding protein 1 [K21347]
* CTSB (102983822): cathepsin B isoform X1 [K01363; EC 3.4.22.1]
* RAB1A (102983892): ras-related protein Rab-1A [K07874]
* VPS39 (102983951): vam6/Vps39-like protein [K20183]
* ATG4B (102983999): cysteine protease ATG4B isoform X3 [K08342; EC 3.4.22.-]
* DAPK1 (102984261): death-associated protein kinase 1 [K08803; EC 2.7.11.1]
* PRKCD (102984279): protein kinase C delta type isoform X1 [K06068; EC 2.7.11.13]
* MAPK1 (102984305): mitogen-activated protein kinase 1 [K04371; EC 2.7.11.24]
* PTEN (102984551): phosphatidylinositol 3,4,5-trisphosphate 3-phosphatase and dual-specificity protein phosphatase PTEN isoform X2 [K01110; EC 3.1.3.16, 3.1.3.48, 3.1.3.67]
* MAP1LC3A (102984592): microtubule-associated proteins 1A/1B light chain 3A [K10435]
* MAPK10 (102984741): mitogen-activated protein kinase 10 [K04440; EC 2.7.11.24]
* VPS41 (102984755): vacuolar protein sorting-associated protein 41 homolog isoform X2 [K20184]
* PIK3R4 (102984787): phosphoinositide 3-kinase regulatory subunit 4 isoform X1 [K08333; EC 2.7.11.1]
* VAMP8 (102984805): vesicle-associated membrane protein 8 isoform X3 [K08512]
* ATG9A (102984819): autophagy-related protein 9A isoform X3 [K17907]
* TSC2 (102985473): tuberin isoform X9 [K07207]
* RUBCN (102985768): run domain Beclin-1-interacting and cysteine-rich domain-containing protein isoform X2 [K19330]
* TP53INP2 (102985945): tumor protein p53-inducible nuclear protein 2 isoform X1 [K21247]
* RRAS (102986000): ras-related protein R-Ras [K07829]
* PIK3CA (102986098): phosphatidylinositol 4,5-bisphosphate 3-kinase catalytic subunit alpha isoform [K00922; EC 2.7.1.153]
* ATG14 (102986190): beclin 1-associated autophagy-related key regulator [K17889]
* C9orf72 (102986666): guanine nucleotide exchange factor C9orf72 homolog isoform X1 [K23609]
* PRKAA1 (102987031): 5'-AMP-activated protein kinase catalytic subunit alpha-1 isoform X1 [K07198; EC 2.7.11.31]
* OPTN (102987203): optineurin isoform X3 [K19946]
* NBR1 (102987453): next to BRCA1 gene 1 protein [K17987]
* 102987670: serine/threonine-protein kinase/endoribonuclease IRE1 [K08852; EC 2.7.11.1, 3.1.26.-]
* ULK2 (102987852): serine/threonine-protein kinase ULK2 isoform X2 [K08269; EC 2.7.11.1]
* RAF1 (102987866): RAF proto-oncogene serine/threonine-protein kinase isoform X2 [K04366; EC 2.7.11.1]
* RAB33B (102987932): ras-related protein Rab-33B [K07920]
* BCL2 (102987942): apoptosis regulator Bcl-2 isoform X1 [K02161]
* ATG4D (102988233): cysteine protease ATG4D isoform X1 [K08342; EC 3.4.22.-]
* LAMP2 (102988275): lysosome-associated membrane glycoprotein 2 isoform X2 [K06528]
* 102988543: procathepsin L-like [K01365; EC 3.4.22.15]
* MAPK3 (102989074): mitogen-activated protein kinase 3 [K04371; EC 2.7.11.24]
* 102989160: activating molecule in BECN1-regulated autophagy protein 1 isoform X1 [K17985]
* WIPI2 (102989465): WD repeat domain phosphoinositide-interacting protein 2 isoform X2 [K17908]
* DDIT4 (102989531): DNA damage-inducible transcript 4 protein [K08270]
* IRS4 (102989579): insulin receptor substrate 4 [K17446]
* IGBP1 (102989596): immunoglobulin-binding protein 1 isoform X4 [K17606]
* SNAP29 (102989650): synaptosomal-associated protein 29 [K08509]
* VMP1 (102989670): vacuole membrane protein 1 isoform X1 [K21248]
* STX7 (102989679): syntaxin-7 isoform X2 [K08488]
* STX17 (102989730): syntaxin-17 isoform X1 [K08491]
* WDFY3 (102989983): WD repeat and FYVE domain-containing protein 3 isoform X3 [K22262]
* RPTOR (102990076): regulatory-associated protein of mTOR isoform X2 [K07204]
* 102990087: RAC-beta serine/threonine-protein kinase [K04456; EC 2.7.11.1]
* ULK1 (102990173): serine/threonine-protein kinase ULK1 [K21357; EC 2.7.11.1]
* RPS6KB1 (102990399): ribosomal protein S6 kinase beta-1 isoform X1 [K04688; EC 2.7.11.1]
* VPS11 (102990694): vacuolar protein sorting-associated protein 11 homolog isoform X1 [K20179]
* AKT1S1 (102990917): proline-rich AKT1 substrate 1 isoform X1 [K16184]
* RAB39B (102990931): ras-related protein Rab-39B [K07925]
* PIK3R1 (102991192): phosphatidylinositol 3-kinase regulatory subunit alpha isoform X2 [K02649]
* ATG5 (102991253): autophagy protein 5 isoform X1 [K08339]
* TSC1 (102991442): hamartin isoform X1 [K07206]
* PRKAA2 (102991456): 5'-AMP-activated protein kinase catalytic subunit alpha-2 [K07198; EC 2.7.11.31]
* MTOR (102991493): serine/threonine-protein kinase mTOR isoform X2 [K07203; EC 2.7.11.1]
* DAPK2 (102991616): death-associated protein kinase 2 isoform X2 [K08803; EC 2.7.11.1]
* PIK3R2 (102991779): phosphatidylinositol 3-kinase regulatory subunit beta [K02649]
* PLEKHM1 (102991825): pleckstrin homology domain-containing family M member 1 [K23282]
* BECN1 (102991892): beclin-1 [K08334]
* STK11 (102991940): serine/threonine-protein kinase STK11 isoform X5 [K07298; EC 2.7.11.1]
* ATG101 (102992073): autophagy-related protein 101 [K19730]
* MAP2K1 (102992191): dual specificity mitogen-activated protein kinase kinase 1 [K04368; EC 2.7.12.2]
* ATG9B (102992287): LOW QUALITY PROTEIN: autophagy-related protein 9B [K17907]
* IRS1 (102992290): insulin receptor substrate 1 [K16172]
* CAMKK2 (102992365): calcium/calmodulin-dependent protein kinase kinase 2 isoform X1 [K07359; EC 2.7.11.17]
* 102992439: LOW QUALITY PROTEIN: GTPase NRas-like [K07828]
* 102992551: autophagy-related protein 13 isoform X8 [K08331]
* RAB7B (102992683): ras-related protein Rab-7b isoform X3 [K07898]
* ATG3 (102992724): ubiquitin-like-conjugating enzyme ATG3 [K08343]
* ATG2A (102992862): autophagy-related protein 2 homolog A isoform X1 [K17906]
* SQSTM1 (102992889): sequestosome-1 [K14381]
* ATG16L1 (102992920): autophagy-related protein 16-1 [K17890]
* RRAGD (102993105): ras-related GTP-binding protein D isoform X2 [K16186]
* RAB8A (102993114): ras-related protein Rab-8A isoform X2 [K07901]
* TRAF6 (102993207): TNF receptor-associated factor 6 isoform X2 [K03175; EC 2.3.2.27]
* DAPK3 (102993215): death-associated protein kinase 3 isoform X1 [K08803; EC 2.7.11.1]
* VPS18 (102993512): vacuolar protein sorting-associated protein 18 homolog isoform X2 [K20181]
* PPP2CA (102993796): serine/threonine-protein phosphatase 2A catalytic subunit alpha isoform [K04382; EC 3.1.3.16]
* ZFYVE1 (102993953): zinc finger FYVE domain-containing protein 1 [K17603]
* MAP2K2 (102994150): dual specificity mitogen-activated protein kinase kinase 2 [K04369; EC 2.7.12.2]
* GABARAPL2 (102994264): gamma-aminobutyric acid receptor-associated protein-like 2 isoform X1 [K08341]
* RHEB (102994517): GTP-binding protein Rheb [K07208]
* ATG10 (102994642): ubiquitin-like-conjugating enzyme ATG10 isoform X1 [K17888]
* HRAS (102994715): GTPase HRas isoform X2 [K02833]
* TBK1 (102994775): serine/threonine-protein kinase TBK1 isoform X1 [K05410; EC 2.7.11.10]
* 102995139: ubiquitin-40S ribosomal protein S27a-like [K02977]
* DEPTOR (102995355): DEP domain-containing mTOR-interacting protein isoform X2 [K20402]
* PRKACA (102995361): cAMP-dependent protein kinase catalytic subunit alpha isoform X1 [K04345; EC 2.7.11.11]
* 102995529: Golgi reassembly-stacking protein [K26797]
* MAP3K7 (102995727): mitogen-activated protein kinase kinase kinase 7 isoform X1 [K04427; EC 2.7.11.25]
* CTSL (102996148): procathepsin L isoform X2 [K01365; EC 3.4.22.15]
* UBA52 (102996217): ubiquitin-60S ribosomal protein L40 [K02927]
* VPS33A (102996287): vacuolar protein sorting-associated protein 33A isoform X2 [K20182]
* MAPK8 (102996353): mitogen-activated protein kinase 8 isoform X3 [K04440; EC 2.7.11.24]
* ATG7 (102996604): ubiquitin-like modifier-activating enzyme ATG7 [K08337]
* GABARAP (102996693): gamma-aminobutyric acid receptor-associated protein [K08341]
* MTMR14 (102996901): myotubularin-related protein 14 isoform X1 [K18086; EC 3.1.3.64, 3.1.3.95]
* WDR45B (102997008): WD repeat domain phosphoinositide-interacting protein 3 isoform X1 [K22991]
* 112061974: LOW QUALITY PROTEIN: zinc finger FYVE domain-containing protein 1-like [K17603]
* INS (112062628): insulin [K04526]
* IRS2 (112064787): insulin receptor substrate 2 isoform X2 [K07187]
* 112066681: LOW QUALITY PROTEIN: autophagy-related protein 13-like [K08331]
* 112067373: procathepsin L isoform X1 [K01365; EC 3.4.22.15]
* MTMR3 (114483905): myotubularin-related protein 3 [K18082; EC 3.1.3.48, 3.1.3.64, 3.1.3.95]
* PRAP1 (114484476): proline-rich acidic protein 1 [K21250]
* 114485325: autophagy-related protein 16-1-like [K17890]

## Compounds on the reference map, across all species
GDP; GTP; Phosphatidylethanolamine; 1-Phosphatidyl-D-myo-inositol; 1-Phosphatidyl-1D-myo-inositol 3-phosphate; Phosphatidylinositol-3,4,5-trisphosphate

This pathway is Autophagy - animal - Physeter macrocephalus (sperm whale).
KEGG pathway pcad04140
Class: Cellular Processes > Transport and catabolism

Autophagy (or macroautophagy) is a cellular catabolic pathway involving in protein degradation, organelle turnover, and non-selective breakdown of cytoplasmic components, which is evolutionarily conserved among eukaryotes and exquisitely regulated. This progress initiates with production of the autophagosome, a double-membrane intracellular structure of reticular origin that engulfs cytoplasmic contents and ultimately fuses with lysosomes for cargo degradation. Autophagy is regulated in response to extra- or intracellular stress and signals such as starvation, growth factor deprivation and ER stress. Constitutive level of autophagy plays an important role in cellular homeostasis and maintains quality control of essential cellular components.

## Related pathways
* MAPK signaling pathway; Protein processing in endoplasmic reticulum; Lysosome biogenesis; mTOR signaling pathway; AMPK signaling pathway; Insulin signaling pathway
